Cell wall organisation > cutin and suberin > cuticular lipid formation > very-long-chain fatty acyl omega-hydroxylase (CYP86B)
Cardamine hirsuta, MapMan bin assignment (PLAZA 5.0)

Identifier: 21.9.1.3
Parent bin: Cell wall organisation > cutin and suberin > cuticular lipid formation

Genes assigned to this bin (2):
- CARHR204920
- CARHR190350
